Pathway: Acarbose and validamycin biosynthesis - Sphingomonas paeninsulae
KEGG pathway spha00525
Organism: Sphingomonas paeninsulae (Prokaryotes > Bacteria > Alphaproteobacteria > Sphingomonas)
Genes are placed on KEGG's reference pathway by orthology. The organism may not use every step.
Class: Metabolism > Biosynthesis of other secondary metabolites

Reactions
- D-Glucose 1-phosphate => dTDP-glucose. dTTP + D-Glucose 1-phosphate <=> Diphosphate + dTDP-glucose (R02328, EC 2.7.7.24). Catalysed by glucose-1-phosphate thymidylyltransferase: rfbA (D3Y57_09900).
- dTDP-glucose => dTDP-4-oxo-6-deoxy-D-glucose. dTDP-glucose <=> dTDP-4-oxo-6-deoxy-D-glucose + H2O (R06513, EC 4.2.1.46). Catalysed by dTDP-glucose 4,6-dehydratase: rfbB (D3Y57_09915).
